# Protein translocation > peroxisome > importomer translocation system > cargo-receptor docking complex > component Pex14

Organism: Arabidopsis thaliana
Source: MapMan bin assignment (MapMan store resource 532)

Genes assigned to this bin (1):
- PEX14 (peroxin 14)

Identifier: 23.4.1.2.2
Parent bin: Protein translocation > peroxisome > importomer translocation system > cargo-receptor docking complex
